Ribosome biogenesis in eukaryotes - Betta splendens (Siamese fighting fish)
KEGG pathway bspl03008
Organism: Betta splendens (Siamese fighting fish) (Eukaryotes > Animals > Fishes > other Teleostei)
Genes are placed on KEGG's reference pathway by orthology. The organism may not use every step.
Class: Genetic Information Processing > Translation

Ribosomes are the cellular factories responsible for making proteins. In eukaryotes, ribosome biogenesis involves the production and correct assembly of four rRNAs and about 80 ribosomal proteins. It requires hundreds of factors not present in the mature particle. In the absence of these proteins, ribosome biogenesis is stalled and cell growth is terminated even under optimal growth conditions. The primary pre-rRNA transcript is assembled into the 90S pre-ribosome, which contains both 40S and 60S assembly factors. Within this complex, the pre-rRNA is cleaved. pre-60S ribosomes are subjected to several sequential processing steps in the nucleoplasm involving numerous assembly intermediates before it is exported to the cytoplasm and matured into the 60S ribosomal subunit. The pre-40S ribosome is matured to the small ribosomal subunit in the cytoplasm by cleavage.

Genes
* 114842245: large subunit 5S ribosomal RNA [K01981]
* 114842246: large subunit 5S ribosomal RNA [K01981]
* 114842253: large subunit 5S ribosomal RNA [K01981]
* 114842254: large subunit 5S ribosomal RNA [K01981]
* 114842256: large subunit 5S ribosomal RNA [K01981]
* 114842257: large subunit 5S ribosomal RNA [K01981]
* 114842260: large subunit 5S ribosomal RNA [K01981]
* 114842262: large subunit 5S ribosomal RNA [K01981]
* 114842264: large subunit 5S ribosomal RNA [K01981]
* 114842267: large subunit 5S ribosomal RNA [K01981]
* 114842269: large subunit 5S ribosomal RNA [K01981]
* 114842271: large subunit 5S ribosomal RNA [K01981]
* 114842273: large subunit 5S ribosomal RNA [K01981]
* 114842278: large subunit 5S ribosomal RNA [K01981]
* 114842279: large subunit 5S ribosomal RNA [K01981]
* 114842280: large subunit 5S ribosomal RNA [K01981]
* 114842282: large subunit 5S ribosomal RNA [K01981]
* 114842283: large subunit 5S ribosomal RNA [K01981]
* 114842285: large subunit 5S ribosomal RNA [K01981]
* 114842286: large subunit 5S ribosomal RNA [K01981]
* 114842288: large subunit 5S ribosomal RNA [K01981]
* 114842289: large subunit 5S ribosomal RNA [K01981]
* 114842290: large subunit 5S ribosomal RNA [K01981]
* 114842293: large subunit 5S ribosomal RNA [K01981]
* 114842298: large subunit 5S ribosomal RNA [K01981]
* 114842301: large subunit 5S ribosomal RNA [K01981]
* 114842307: large subunit 5S ribosomal RNA [K01981]
* 114842308: large subunit 5S ribosomal RNA [K01981]
* 114842309: large subunit 5S ribosomal RNA [K01981]
* 114842313: large subunit 5S ribosomal RNA [K01981]
* 114842316: large subunit 5S ribosomal RNA [K01981]
* 114842318: large subunit 5S ribosomal RNA [K01981]
* 114842322: large subunit 5S ribosomal RNA [K01981]
* 114842324: large subunit 5S ribosomal RNA [K01981]
* 114842378: large subunit 5S ribosomal RNA [K01981]
* 114842379: large subunit 5S ribosomal RNA [K01981]
* 114842382: large subunit 5S ribosomal RNA [K01981]
* 114842383: large subunit 5S ribosomal RNA [K01981]
* 114842385: large subunit 5S ribosomal RNA [K01981]
* 114842386: large subunit 5S ribosomal RNA [K01981]
* 114842387: large subunit 5S ribosomal RNA [K01981]
* 114842388: large subunit 5S ribosomal RNA [K01981]
* rpp38 (114842428): ribonuclease P protein subunit p38 [K14523; EC 3.1.26.5]
* 114842474: casein kinase II subunit beta-like [K03115]
* 114842529: rRNA 2'-O-methyltransferase fibrillarin [K14563; EC 2.1.1.-]
* pwp2h (114842947): PWP2 small subunit processome component [K14558]
* emg1 (114842965): ribosomal RNA small subunit methyltransferase NEP1 [K14568; EC 2.1.1.260]
* pop1 (114843256): LOW QUALITY PROTEIN: ribonucleases P/MRP protein subunit POP1 [K01164; EC 3.1.26.5]
* 114843424: casein kinase II subunit alpha-like [K03097; EC 2.7.11.1]
* 114843457: rRNA 2'-O-methyltransferase fibrillarin [K14563; EC 2.1.1.-]
* gnl2 (114843496): nucleolar GTP-binding protein 2 [K14537]
* rpp25l (114843629): ribonuclease P protein subunit p25-like protein [K14525; EC 3.1.26.5]
* 114843755: large subunit 5S ribosomal RNA [K01981]
* 114843756: large subunit 5S ribosomal RNA [K01981]
* rpp40 (114844086): ribonuclease P protein subunit p40 isoform X1 [K14530; EC 3.1.26.5]
* gtpbp4 (114844174): nucleolar GTP-binding protein 1 [K06943]
* imp3 (114844456): U3 small nucleolar ribonucleoprotein protein IMP3 [K14560]
* riok1 (114844483): serine/threonine-protein kinase RIO1 isoform X1 [K07178; EC 2.7.11.1]
* xrn1 (114844603): 5'-3' exoribonuclease 1 isoform X1 [K12618; EC 3.1.13.-]
* imp4 (114845648): U3 small nucleolar ribonucleoprotein protein IMP4 [K14561]
* heatr1 (114845672): HEAT repeat-containing protein 1 [K14550]
* rpp30 (114845864): ribonuclease P protein subunit p30 isoform X1 [K03539; EC 3.1.26.5]
* 114845923: U4/U6 small nuclear ribonucleoprotein SNU13 [K12845]
* ak6 (114846141): adenylate kinase isoenzyme 6 [K18532; EC 2.7.4.3]
* bms1 (114846317): LOW QUALITY PROTEIN: ribosome biogenesis protein BMS1 homolog [K14569]
* wdr75 (114847245): WD repeat-containing protein 75 [K14552]
* wdr3 (114847257): WD repeat-containing protein 3 [K14556]
* si:dkey-251i10.3 (114847580): U3 small nucleolar RNA-associated protein 14 homolog A [K14567]
* 114847851: large subunit 5S ribosomal RNA [K01981]
* 114847854: large subunit 5S ribosomal RNA [K01981]
* 114847860: large subunit 5S ribosomal RNA [K01981]
* 114847861: large subunit 5S ribosomal RNA [K01981]
* 114847862: large subunit 5S ribosomal RNA [K01981]
* 114847864: large subunit 5S ribosomal RNA [K01981]
* 114847867: large subunit 5S ribosomal RNA [K01981]
* 114847871: large subunit 5S ribosomal RNA [K01981]
* 114847872: large subunit 5S ribosomal RNA [K01981]
* 114847874: large subunit 5S ribosomal RNA [K01981]
* 114847876: large subunit 5S ribosomal RNA [K01981]
* 114847877: large subunit 5S ribosomal RNA [K01981]
* 114847879: large subunit 5S ribosomal RNA [K01981]
* 114847880: large subunit 5S ribosomal RNA [K01981]
* 114847881: large subunit 5S ribosomal RNA [K01981]
* 114847892: large subunit 5S ribosomal RNA [K01981]
* 114847904: large subunit 5S ribosomal RNA [K01981]
* fcf1 (114848145): rRNA-processing protein FCF1 homolog [K14566]
* nop10 (114848192): H/ACA ribonucleoprotein complex subunit 3 [K11130]
* wdr43 (114848335): WD repeat-containing protein 43 [K14546]
* dkc1 (114848476): H/ACA ribonucleoprotein complex subunit DKC1 isoform X1 [K11131; EC 5.4.99.-]
* mdn1 (114849819): midasin [K14572]
* xrn2 (114849975): 5'-3' exoribonuclease 2 isoform X1 [K12619; EC 3.1.13.-]
* 114850478: large subunit 5S ribosomal RNA [K01981]
* 114850479: large subunit 5S ribosomal RNA [K01981]
* 114850483: large subunit 5S ribosomal RNA [K01981]
* 114850484: large subunit 5S ribosomal RNA [K01981]
* 114850485: large subunit 5S ribosomal RNA [K01981]
* 114850494: large subunit 5S ribosomal RNA [K01981]
* 114850508: large subunit 5S ribosomal RNA [K01981]
* 114850509: large subunit 5S ribosomal RNA [K01981]
* 114850510: large subunit 5S ribosomal RNA [K01981]
* 114850511: large subunit 5S ribosomal RNA [K01981]
* 114850699: large subunit 5S ribosomal RNA [K01981]
* 114850700: large subunit 5S ribosomal RNA [K01981]
* 114850953: large subunit 5S ribosomal RNA [K01981]
* pop7 (114851131): ribonuclease P protein subunit p20 [K14527; EC 3.1.26.5]
* nop58 (114851160): nucleolar protein 58 isoform X1 [K14565]
* 114851423: large subunit 5S ribosomal RNA [K01981]
* 114851424: large subunit 5S ribosomal RNA [K01981]
* 114851425: large subunit 5S ribosomal RNA [K01981]
* 114851426: large subunit 5S ribosomal RNA [K01981]
* 114851427: large subunit 5S ribosomal RNA [K01981]
* 114851428: large subunit 5S ribosomal RNA [K01981]
* 114851429: large subunit 5S ribosomal RNA [K01981]
* 114851430: large subunit 5S ribosomal RNA [K01981]
* 114851431: large subunit 5S ribosomal RNA [K01981]
* 114851432: large subunit 5S ribosomal RNA [K01981]
* 114851433: large subunit 5S ribosomal RNA [K01981]
* 114851434: large subunit 5S ribosomal RNA [K01981]
* 114851435: large subunit 5S ribosomal RNA [K01981]
* 114851436: large subunit 5S ribosomal RNA [K01981]
* 114851437: large subunit 5S ribosomal RNA [K01981]
* 114851438: large subunit 5S ribosomal RNA [K01981]
* 114851439: large subunit 5S ribosomal RNA [K01981]
* 114851440: large subunit 5S ribosomal RNA [K01981]
* 114851441: large subunit 5S ribosomal RNA [K01981]
* 114851442: large subunit 5S ribosomal RNA [K01981]
* 114851443: large subunit 5S ribosomal RNA [K01981]
* 114851444: large subunit 5S ribosomal RNA [K01981]
* 114851445: large subunit 5S ribosomal RNA [K01981]
* 114851446: large subunit 5S ribosomal RNA [K01981]
* 114851447: large subunit 5S ribosomal RNA [K01981]
* 114851449: large subunit 5S ribosomal RNA [K01981]
* 114851451: large subunit 5S ribosomal RNA [K01981]
* 114851452: large subunit 5S ribosomal RNA [K01981]
* 114851453: large subunit 5S ribosomal RNA [K01981]
* 114851457: large subunit 5S ribosomal RNA [K01981]
* 114851458: large subunit 5S ribosomal RNA [K01981]
* 114851459: large subunit 5S ribosomal RNA [K01981]
* 114851460: large subunit 5S ribosomal RNA [K01981]
* 114851461: large subunit 5S ribosomal RNA [K01981]
* 114851462: large subunit 5S ribosomal RNA [K01981]
* 114851463: large subunit 5S ribosomal RNA [K01981]
* 114851464: large subunit 5S ribosomal RNA [K01981]
* 114851465: large subunit 5S ribosomal RNA [K01981]
* 114851466: large subunit 5S ribosomal RNA [K01981]
* 114851471: large subunit 5S ribosomal RNA [K01981]
* 114851472: large subunit 5S ribosomal RNA [K01981]
* 114851473: large subunit 5S ribosomal RNA [K01981]
* 114851474: large subunit 5S ribosomal RNA [K01981]
* 114851475: large subunit 5S ribosomal RNA [K01981]
* 114851477: large subunit 5S ribosomal RNA [K01981]
* 114851479: large subunit 5S ribosomal RNA [K01981]
* 114851480: large subunit 5S ribosomal RNA [K01981]
* 114851483: large subunit 5S ribosomal RNA [K01981]
* 114851485: large subunit 5S ribosomal RNA [K01981]
* 114851486: large subunit 5S ribosomal RNA [K01981]
* 114851490: large subunit 5S ribosomal RNA [K01981]
* 114851495: large subunit 5S ribosomal RNA [K01981]
* 114851496: large subunit 5S ribosomal RNA [K01981]
* 114851497: large subunit 5S ribosomal RNA [K01981]
* 114851498: large subunit 5S ribosomal RNA [K01981]
* 114851501: large subunit 5S ribosomal RNA [K01981]
* 114851502: large subunit 5S ribosomal RNA [K01981]
* 114851504: large subunit 5S ribosomal RNA [K01981]
* 114851505: large subunit 5S ribosomal RNA [K01981]
* 114851507: large subunit 5S ribosomal RNA [K01981]
* 114851509: large subunit 5S ribosomal RNA [K01981]
* 114851510: large subunit 5S ribosomal RNA [K01981]
* 114851511: large subunit 5S ribosomal RNA [K01981]
* 114851512: large subunit 5S ribosomal RNA [K01981]
* 114851513: large subunit 5S ribosomal RNA [K01981]
* 114851514: large subunit 5S ribosomal RNA [K01981]
* 114851519: small nucleolar RNA SNORD3 [K14483]
* 114851520: small nucleolar RNA SNORD3 [K14483]
* 114851521: large subunit 5S ribosomal RNA [K01981]
* 114851522: small nucleolar RNA SNORD3 [K14483]
* 114851533: large subunit 5S ribosomal RNA [K01981]
* 114851539: large subunit 5S ribosomal RNA [K01981]
* 114851545: large subunit 5S ribosomal RNA [K01981]
* 114851556: large subunit 5S ribosomal RNA [K01981]
* 114851567: large subunit 5S ribosomal RNA [K01981]
* 114851579: large subunit 5S ribosomal RNA [K01981]
* 114851590: large subunit 5S ribosomal RNA [K01981]
* 114851594: large subunit 5S ribosomal RNA [K01981]
* 114851595: large subunit 5S ribosomal RNA [K01981]
* 114851596: large subunit 5S ribosomal RNA [K01981]
* 114851597: large subunit 5S ribosomal RNA [K01981]
* 114851598: large subunit 5S ribosomal RNA [K01981]
* 114851599: large subunit 5S ribosomal RNA [K01981]
* 114851600: large subunit 5S ribosomal RNA [K01981]
* 114851601: large subunit 5S ribosomal RNA [K01981]
* 114851602: large subunit 5S ribosomal RNA [K01981]
* 114851603: large subunit 5S ribosomal RNA [K01981]
* 114851605: large subunit 5S ribosomal RNA [K01981]
* 114851606: large subunit 5S ribosomal RNA [K01981]
* 114851607: large subunit 5S ribosomal RNA [K01981]
* 114851608: large subunit 5S ribosomal RNA [K01981]
* 114851609: large subunit 5S ribosomal RNA [K01981]
* 114851610: large subunit 5S ribosomal RNA [K01981]
* 114851611: large subunit 5S ribosomal RNA [K01981]
* 114851612: large subunit 5S ribosomal RNA [K01981]
* 114851613: large subunit 5S ribosomal RNA [K01981]
* 114851614: large subunit 5S ribosomal RNA [K01981]
* 114851615: large subunit 5S ribosomal RNA [K01981]
* 114851616: large subunit 5S ribosomal RNA [K01981]
* 114851617: large subunit 5S ribosomal RNA [K01981]
* 114851618: large subunit 5S ribosomal RNA [K01981]
* 114851619: large subunit 5S ribosomal RNA [K01981]
* 114851620: large subunit 5S ribosomal RNA [K01981]
* 114851621: large subunit 5S ribosomal RNA [K01981]
* 114851622: large subunit 5S ribosomal RNA [K01981]
* 114851623: large subunit 5S ribosomal RNA [K01981]
* 114851624: large subunit 5S ribosomal RNA [K01981]
* 114851625: large subunit 5S ribosomal RNA [K01981]
* 114851626: large subunit 5S ribosomal RNA [K01981]
* 114851627: large subunit 5S ribosomal RNA [K01981]
* 114851929: uncharacterized protein LOC114851929 isoform X1 [K14525; EC 3.1.26.5]
* efl1 (114851934): elongation factor-like GTPase 1 [K14536; EC 3.6.5.-]
* mphosph10 (114851956): U3 small nucleolar ribonucleoprotein protein MPP10 [K14559]
* nob1 (114852084): RNA-binding protein NOB1 isoform X1 [K11883]
* 114852260: casein kinase II subunit alpha'-like [K03097; EC 2.7.11.1]
* pop4 (114852444): ribonuclease P protein subunit p29 [K03538; EC 3.1.26.5]
* drosha (114852980): ribonuclease 3 isoform X1 [K03685; EC 3.1.26.3]
* rexo1 (114854189): RNA exonuclease 1 homolog [K14570; EC 3.1.-.-]
* lsg1 (114854380): large subunit GTPase 1 homolog [K14539; EC 3.6.1.-]
* csnk2a4 (114855168): casein kinase II subunit alpha [K03097; EC 2.7.11.1]
* nop56 (114855238): nucleolar protein 56 [K14564]
* eif6 (114855540): eukaryotic translation initiation factor 6 [K03264]
* 114855580: RNA exonuclease [K14570; EC 3.1.-.-]
* gnl3l (114855590): guanine nucleotide-binding protein-like 3-like protein [K14538]
* gnl3 (114855714): guanine nucleotide-binding protein-like 3 [K14538]
* csnk2a2b (114856854): casein kinase II subunit alpha' [K03097; EC 2.7.11.1]
* rpp25a (114857205): ribonuclease P protein subunit p25a [K14525; EC 3.1.26.5]
* nat10 (114857237): RNA cytidine acetyltransferase [K14521; EC 2.3.1.-]
* rbm28 (114857393): RNA-binding protein 28 [K14573]
* utp4 (114857770): U3 small nucleolar RNA-associated protein 4 homolog isoform X1 [K14548]
* utp18 (114860200): U3 small nucleolar RNA-associated protein 18 homolog isoform X1 [K14553]
* rrp7a (114860279): ribosomal RNA-processing protein 7 homolog A [K14545]
* tbl3 (114860461): transducin beta-like protein 3 [K14555]
* utp6 (114862056): U3 small nucleolar RNA-associated protein 6 homolog isoform X1 [K14557]
* zgc:152968 (114862687): RNA exonuclease 1 homolog isoform X3 [K14570; EC 3.1.-.-]
* nol6 (114862714): nucleolar protein 6 [K14544]
* xpo1a (114862922): exportin-1 [K14290]
* pop5 (114862932): ribonuclease P/MRP protein subunit POP5 [K03537; EC 3.1.26.5]
* riok2 (114863005): serine/threonine-protein kinase RIO2 [K07179; EC 2.7.11.1]
* utp15 (114863045): U3 small nucleolar RNA-associated protein 15 homolog [K14549]
* 114863886: large subunit 5S ribosomal RNA [K01981]
* 114863892: large subunit 5S ribosomal RNA [K01981]
* 114863898: large subunit 5S ribosomal RNA [K01981]
* 114863903: large subunit 5S ribosomal RNA [K01981]
* 114863907: large subunit 5S ribosomal RNA [K01981]
* 114863918: large subunit 5S ribosomal RNA [K01981]
* 114863924: large subunit 5S ribosomal RNA [K01981]
* 114863929: large subunit 5S ribosomal RNA [K01981]
* 114863940: large subunit 5S ribosomal RNA [K01981]
* nxt2 (114863942): NTF2-related export protein 2 [K14285]
* 114863949: large subunit 5S ribosomal RNA [K01981]
* 114863961: large subunit 5S ribosomal RNA [K01981]
* 114863971: large subunit 5S ribosomal RNA [K01981]
* 114863977: large subunit 5S ribosomal RNA [K01981]
* 114863983: large subunit 5S ribosomal RNA [K01981]
* 114863987: large subunit 5S ribosomal RNA [K01981]
* 114863994: large subunit 5S ribosomal RNA [K01981]
* 114864006: large subunit 5S ribosomal RNA [K01981]
* 114864010: large subunit 5S ribosomal RNA [K01981]
* 114864013: large subunit 5S ribosomal RNA [K01981]
* 114864019: large subunit 5S ribosomal RNA [K01981]
* 114864024: large subunit 5S ribosomal RNA [K01981]
* 114864037: large subunit 5S ribosomal RNA [K01981]
* 114864041: large subunit 5S ribosomal RNA [K01981]
* 114864047: large subunit 5S ribosomal RNA [K01981]
* 114864053: large subunit 5S ribosomal RNA [K01981]
* 114864056: large subunit 5S ribosomal RNA [K01981]
* 114864061: large subunit 5S ribosomal RNA [K01981]
* 114864065: large subunit 5S ribosomal RNA [K01981]
* 114864069: large subunit 5S ribosomal RNA [K01981]
* 114864117: large subunit 5S ribosomal RNA [K01981]
* 114864173: large subunit 5S ribosomal RNA [K01981]
* 114864224: large subunit 5S ribosomal RNA [K01981]
* 114864281: large subunit 5S ribosomal RNA [K01981]
* ran (114864312): GTP-binding nuclear protein Ran [K07936]
* 114864329: large subunit 5S ribosomal RNA [K01981]
* 114864373: large subunit 5S ribosomal RNA [K01981]
* 114864391: large subunit 5S ribosomal RNA [K01981]
* 114864395: large subunit 5S ribosomal RNA [K01981]
* 114864414: small nucleolar RNA SNORD3 [K14483]
* 114864419: small nucleolar RNA SNORD3 [K14483]
* 114864425: small nucleolar RNA SNORD3 [K14483]
* 114864432: small nucleolar RNA SNORD3 [K14483]
* 114864440: small nucleolar RNA SNORD3 [K14483]
* 114864445: small nucleolar RNA SNORD3 [K14483]
* 114864456: large subunit 5S ribosomal RNA [K01981]
* gar1 (114864472): H/ACA ribonucleoprotein complex subunit 1 [K11128]
* 114864509: large subunit 5S ribosomal RNA [K01981]
* 114864513: large subunit 5S ribosomal RNA [K01981]
* 114864518: large subunit 5S ribosomal RNA [K01981]
* 114864525: large subunit 5S ribosomal RNA [K01981]
* 114864535: large subunit 5S ribosomal RNA [K01981]
* 114864541: large subunit 5S ribosomal RNA [K01981]
* 114864547: large subunit 5S ribosomal RNA [K01981]
* 114864553: large subunit 5S ribosomal RNA [K01981]
* 114864562: large subunit 5S ribosomal RNA [K01981]
* 114864566: large subunit 5S ribosomal RNA [K01981]
* 114864583: large subunit 5S ribosomal RNA [K01981]
* 114864588: large subunit 5S ribosomal RNA [K01981]
* 114864593: large subunit 5S ribosomal RNA [K01981]
* 114864599: large subunit 5S ribosomal RNA [K01981]
* 114864613: large subunit 5S ribosomal RNA [K01981]
* 114864620: large subunit 5S ribosomal RNA [K01981]
* 114864630: large subunit 5S ribosomal RNA [K01981]
* 114864634: large subunit 5S ribosomal RNA [K01981]
* 114864637: large subunit 5S ribosomal RNA [K01981]
* 114864645: large subunit 5S ribosomal RNA [K01981]
* 114864649: large subunit 5S ribosomal RNA [K01981]
* 114864651: large subunit 5S ribosomal RNA [K01981]
* 114864658: large subunit 5S ribosomal RNA [K01981]
* 114864672: large subunit 5S ribosomal RNA [K01981]
* 114864681: large subunit 5S ribosomal RNA [K01981]
* nxf1a (114864694): nuclear RNA export factor 1 isoform X1 [K14284]
* afg2a (114864993): ribosome biogenesis protein SPATA5 [K14575]
* csnk2b (114865261): casein kinase II subunit beta [K03115]
* 114866312: large subunit 5S ribosomal RNA [K01981]
* rcl1 (114866821): RNA 3'-terminal phosphate cyclase-like protein [K11108]
* wdr36 (114867120): WD repeat-containing protein 36 [K14554]
* sbds (114868029): ribosome maturation protein SBDS [K14574]
* nmd3 (114868362): 60S ribosomal export protein NMD3 [K07562]
* 114868743: large subunit 5S ribosomal RNA [K01981]
* 114868751: large subunit 5S ribosomal RNA [K01981]
* nhp2 (114868996): H/ACA ribonucleoprotein complex subunit 2-like protein [K11129]
* rexo2 (114869544): small fragment nuclease isoform X2 [K13288; EC 3.1.-.-]
* 114870101: large subunit 5S ribosomal RNA [K01981]
* 114870150: large subunit 5S ribosomal RNA [K01981]
* 114870152: large subunit 5S ribosomal RNA [K01981]
* 114870155: large subunit 5S ribosomal RNA [K01981]
* 114870156: large subunit 5S ribosomal RNA [K01981]
* 114870158: large subunit 5S ribosomal RNA [K01981]
* 114870159: large subunit 5S ribosomal RNA [K01981]
* 114870160: large subunit 5S ribosomal RNA [K01981]
* 114870162: large subunit 5S ribosomal RNA [K01981]
* 114870165: large subunit 5S ribosomal RNA [K01981]
* 114870166: large subunit 5S ribosomal RNA [K01981]
* 114870167: large subunit 5S ribosomal RNA [K01981]
* 114870168: large subunit 5S ribosomal RNA [K01981]
* 114870169: large subunit 5S ribosomal RNA [K01981]
* 114870170: large subunit 5S ribosomal RNA [K01981]
* 114870171: large subunit 5S ribosomal RNA [K01981]
* 114870172: large subunit 5S ribosomal RNA [K01981]
* 114870173: large subunit 5S ribosomal RNA [K01981]
* 114870174: large subunit 5S ribosomal RNA [K01981]
* 114870177: large subunit 5S ribosomal RNA [K01981]
* 114870178: large subunit 5S ribosomal RNA [K01981]
* 114870179: large subunit 5S ribosomal RNA [K01981]
* 114870180: large subunit 5S ribosomal RNA [K01981]
* 114870181: large subunit 5S ribosomal RNA [K01981]
* nvl (114870461): nuclear valosin-containing protein-like isoform X1 [K14571]
* xpo1b (114870474): exportin-1 isoform X1 [K14290]

Related pathways
* Ribosome
